Adenosylcobalamin biosynthesis in Haloterrigena salina JCM 13891

Class: Cofactor biosynthesis. Proteins placed by automatic annotation (unreviewed entries).

Sub-pathway: cob(II)yrinate a,c-diamide from sirohydrochlorin (anaerobic route)
Step 10 of 10: cobyrinate a,c-diamide synthase (glutamine-hydrolyzing) (EC 6.3.5.11). Genes: cbiA (C477_01360, M0CPJ7)
  cob(II)yrinate + 2 L-glutamine + 2 ATP + 2 H2O = cob(II)yrinate a,c diamide + 2 L-glutamate + 2 ADP + 2 phosphate + 2 H(+) [RHEA:26289]

Sub-pathway: adenosylcobalamin from cob(II)yrinate a,c-diamide
Step 7 of 7: adenosylcobinamide-GDP ribazoletransferase (EC 2.7.8.26). Genes: cobS (C477_09734, M0CA42)
  alpha-ribazole + adenosylcob(III)inamide-GDP = adenosylcob(III)alamin + GMP + H(+) [RHEA:16049]
  alpha-ribazole 5'-phosphate + adenosylcob(III)inamide-GDP = adenosylcob(III)alamin 5'-phosphate + GMP + H(+) [RHEA:23560]

Not placed at a step:
Member: threonine-phosphate decarboxylase (EC 4.1.1.81). Genes: C477_09719 (M0C669)
  O-phospho-L-threonine + H(+) = (R)-1-aminopropan-2-yl phosphate + CO2 [RHEA:11492]
Other members. Genes: cobQ (C477_16675, M0C1C8), cobD (C477_09739, M0C6E9), C477_01315 (M0CKI3), C477_01390 (M0CKJ8), C477_01320 (M0CKM4), C477_01385 (M0CPK3)
